EMBL GEMs Arthrobacter alpinus R3 8: Membrane Lipid Metabolism
Organism: Arthrobacter alpinus R3 8
52 reactions and 24 genes.
The model file names no subsystems; reactions are grouped by the subsystem or pathway that their identifiers have in BiGG, VMH, KEGG or MetaCyc, so a group may be only a fragment of its pathway.

1. Acyl-CoA dehydrogenase (butanoyl-CoA), EC 1.3.99.3
   Butanoyl-CoA + FAD <=> Crotonoyl-CoA + FADH2  (cytosol)
   Genes: WP_062004859.1 or WP_062006026.1 or WP_062007305.1 or WP_062007890.1

2. 3-hydroxyacyl-CoA dehydratase (3-hydroxybutanoyl-CoA), EC 4.2.1.55
   (S)-3-Hydroxybutanoyl-CoA <=> Crotonoyl-CoA + H2O  (cytosol)
   Genes: WP_062004701.1 or WP_062005017.1 or WP_062006312.1 or WP_062007302.1 or WP_062007717.1 or WP_082357638.1

3. Acyl-CoA dehydrogenase (hexanoyl-CoA), EC 1.3.99.3
   FAD + Hexanoyl-CoA (n-C6:0CoA) <=> FADH2 + Trans-Hex-2-enoyl-CoA  (cytosol)
   Genes: WP_062004859.1 or WP_062006026.1 or WP_062007305.1 or WP_062007890.1

4. 3-hydroxyacyl-CoA dehydratase (3-hydroxyhexanoyl-CoA), EC 4.2.1.74
   (S)-3-Hydroxyhexanoyl-CoA <=> H2O + Trans-Hex-2-enoyl-CoA  (cytosol)
   Genes: WP_062004701.1 or WP_062005017.1 or WP_062006312.1 or WP_062007302.1 or WP_062007717.1 or WP_082357638.1

5. Acyl-CoA dehydrogenase (octanoyl-CoA), EC 1.3.99.3
   FAD + Octanoyl-CoA (n-C8:0CoA) <=> FADH2 + Trans-Oct-2-enoyl-CoA  (cytosol)
   Genes: WP_062004859.1 or WP_062006026.1 or WP_062007890.1

6. 3-hydroxyacyl-CoA dehydratase (3-hydroxyoctanoyl-CoA), EC 4.2.1.74
   (S)-3-Hydroxyoctanoyl-CoA <=> H2O + Trans-Oct-2-enoyl-CoA  (cytosol)
   Genes: WP_062004701.1 or WP_062005017.1 or WP_062006312.1 or WP_062007302.1 or WP_062007717.1 or WP_082357638.1

7. Acyl-CoA dehydrogenase (dodecanoyl-CoA), EC 1.3.99.3
   Dodecanoyl-CoA (n-C12:0CoA) + FAD => Trans-Dodec-2-enoyl-CoA + FADH2  (cytosol)
   Genes: WP_062004859.1 or WP_062006026.1 or WP_062007890.1

8. 3-hydroxyacyl-CoA dehydratase (3-hydroxydodecanoyl-CoA), EC 4.2.1.74
   (S)-3-Hydroxydodecanoyl-CoA <=> Trans-Dodec-2-enoyl-CoA + H2O  (cytosol)
   Genes: WP_062004701.1 or WP_062005017.1 or WP_062006312.1 or WP_062007302.1 or WP_062007717.1 or WP_082357638.1

9. Acyl-CoA dehydrogenase (tetradecanoyl-CoA), EC 1.3.99.3
   FAD + Tetradecanoyl-CoA (n-C14:0CoA) <=> FADH2 + Trans-Tetradec-2-enoyl-CoA  (cytosol)
   Genes: WP_062004859.1 or WP_062006026.1 or WP_062007890.1

10. 3-cis-2-trans-enoyl-CoA isomerase, EC 5.3.3.8
   Tetradecenoyl-CoA (n-C14:1CoA) <=> Trans-Tetradec-2-enoyl-CoA  (cytosol)
   Genes: WP_062004701.1 or WP_062005017.1 or WP_062007717.1 or WP_082357638.1

11. 3-hydroxyacyl-CoA dehydratase (3-hydroxytetradecanoyl-CoA), EC 4.2.1.74
   (S)-3-Hydroxytetradecanoyl-CoA <=> H2O + Trans-Tetradec-2-enoyl-CoA  (cytosol)
   Genes: WP_062004701.1 or WP_062005017.1 or WP_062006312.1 or WP_062007302.1 or WP_062007717.1 or WP_082357638.1

12. Acyl-CoA dehydrogenase (octadecanoyl-CoA)
   FAD + Stearoyl-CoA (n-C18:0CoA) <=> FADH2 + Trans-Octadec-2-enoyl-CoA  (cytosol)
   Genes: WP_062004859.1 or WP_062006026.1 or WP_062007890.1

13. 3-cis-2-trans-enoyl-CoA isomerase, EC 5.3.3.8
   Octadecenoyl-CoA (n-C18:1CoA) <=> Trans-Octadec-2-enoyl-CoA  (cytosol)
   Genes: WP_062004701.1 or WP_062005017.1 or WP_062007717.1 or WP_082357638.1

14. 3-hydroxyacyl-CoA dehydratase (3-hydroxyoctadecanoyl-CoA), EC 4.2.1.134
   (S)-3-Hydroxyoctadecanoyl-CoA <=> H2O + Trans-Octadec-2-enoyl-CoA  (cytosol)
   Genes: WP_062004701.1 or WP_062005017.1 or WP_062006312.1 or WP_062007717.1 or WP_082357638.1

15. 3-cis-2-trans-enoyl-CoA isomerase, EC 5.3.3.8
   Hexadecenoyl-CoA (n-C16:1CoA) <=> Trans-Hexadec-2-enoyl-CoA  (cytosol)
   Genes: WP_062004701.1 or WP_062005017.1 or WP_062007717.1 or WP_082357638.1

16. Acyl-CoA dehydrogenase (hexadecanoyl-CoA), EC 1.3.99.3
   FAD + Palmitoyl-CoA (n-C16:0CoA) <=> FADH2 + Trans-Hexadec-2-enoyl-CoA  (cytosol)
   Genes: WP_062004859.1 or WP_062006026.1 or WP_062007890.1

17. 3-hydroxyacyl-CoA dehydratase (3-hydroxyhexadecanoyl-CoA), EC 4.2.1.74
   (S)-3-Hydroxyhexadecanoyl-CoA <=> H2O + Trans-Hexadec-2-enoyl-CoA  (cytosol)
   Genes: WP_062004701.1 or WP_062005017.1 or WP_062006312.1 or WP_062007302.1 or WP_062007717.1 or WP_082357638.1

18. Acetyl-CoA C-acetyltransferase, EC 2.3.1.9
   2 Acetyl-CoA <=> Acetoacetyl-CoA + CoA  (cytosol)
   Genes: WP_062004942.1 or WP_062004944.1 or WP_062006313.1 or WP_062006567.1 or WP_062006588.1 or WP_062007570.1 or WP_062007718.1

19. 3-hydroxyacyl-CoA dehydrogenase (acetoacetyl-CoA), EC 1.1.1.35
   Acetoacetyl-CoA + H+ + NADH <=> (S)-3-Hydroxybutanoyl-CoA + NAD+  (cytosol)
   Genes: WP_062006312.1 or WP_062006889.1 or WP_062007716.1

20. 3-hydroxyacyl-CoA dehydrogenase (acetoacetyl-CoA), EC 1.1.1.35
   (S)-3-Hydroxybutanoyl-CoA + NAD+ => Acetoacetyl-CoA + H+ + NADH  (cytosol)
   Genes: WP_062006312.1 or WP_062008875.1

21. 3-ketoacyl-CoA thiolase, EC 2.3.1.9
   Acetoacetyl-CoA + CoA => 2 Acetyl-CoA  (cytosol)
   Genes: WP_062006588.1

22. Acetyl-CoA C-acyltransferase (butanoyl-CoA) (r), EC 2.3.1.9
   Acetyl-CoA + Butanoyl-CoA <=> 3-Oxohexanoyl-CoA + CoA  (cytosol)
   Genes: WP_062004944.1 or WP_062006313.1 or WP_062006567.1 or WP_062006588.1

23. 3-hydroxyacyl-CoA dehydrogenase (3-oxohexanoyl-CoA), EC 1.1.1.35
   3-Oxohexanoyl-CoA + H+ + NADH <=> (S)-3-Hydroxyhexanoyl-CoA + NAD+  (cytosol)
   Genes: WP_062006312.1 or WP_062006889.1 or WP_062007716.1

24. 3-hydroxyacyl-CoA dehydrogenase (3-oxohexanoyl-CoA), EC 1.1.1.35
   (S)-3-Hydroxyhexanoyl-CoA + NAD+ => 3-Oxohexanoyl-CoA + H+ + NADH  (cytosol)
   Genes: WP_062006312.1 or WP_062008875.1

25. Acetyl-CoA C-acyltransferase (hexanoyl-CoA) (r), EC 2.3.1.9
   Acetyl-CoA + Hexanoyl-CoA (n-C6:0CoA) <=> 3-Oxooctanoyl-CoA + CoA  (cytosol)
   Genes: WP_062004944.1 or WP_062006313.1 or WP_062006567.1 or WP_062006588.1

26. 3-hydroxyacyl-CoA dehydrogenase (3-oxooctanoyl-CoA), EC 1.1.1.35
   3-Oxooctanoyl-CoA + H+ + NADH <=> (S)-3-Hydroxyoctanoyl-CoA + NAD+  (cytosol)
   Genes: WP_062006312.1 or WP_062006889.1 or WP_062007716.1

27. 3-hydroxyacyl-CoA dehydrogenase (3-oxooctanoyl-CoA), EC 1.1.1.35
   (S)-3-Hydroxyoctanoyl-CoA + NAD+ => 3-Oxooctanoyl-CoA + H+ + NADH  (cytosol)
   Genes: WP_062006312.1 or WP_062008875.1

28. Acetyl-CoA C-acyltransferase (octanoyl-CoA) (r), EC 2.3.1.9
   Acetyl-CoA + Octanoyl-CoA (n-C8:0CoA) <=> 3-Oxodecanoyl-CoA + CoA  (cytosol)
   Genes: WP_062004944.1 or WP_062006313.1 or WP_062006567.1 or WP_062006588.1

29. 3-hydroxyacyl-CoA dehydrogenase (3-oxodecanoyl-CoA), EC 1.1.1.35
   3-Oxodecanoyl-CoA + H+ + NADH <=> (S)-3-Hydroxydecanoyl-CoA + NAD+  (cytosol)
   Genes: WP_062006312.1 or WP_062006889.1 or WP_062007716.1

30. 3-hydroxyacyl-CoA dehydratase (3-hydroxydecanoyl-CoA), EC 4.2.1.74
   (S)-3-Hydroxydecanoyl-CoA <=> Trans-Dec-2-enoyl-CoA + H2O  (cytosol)
   Genes: WP_062004701.1 or WP_062005017.1 or WP_062006312.1 or WP_062007302.1 or WP_062007717.1 or WP_082357638.1

31. Acyl-CoA dehydrogenase (decanoyl-CoA), EC 1.3.99.3
   Decanoyl-CoA (n-C10:0CoA) + FAD <=> Trans-Dec-2-enoyl-CoA + FADH2  (cytosol)
   Genes: WP_062004859.1 or WP_062006026.1 or WP_062007890.1

32. 3-hydroxyacyl-CoA dehydrogenase (3-oxodecanoyl-CoA), EC 1.1.1.35
   (S)-3-Hydroxydecanoyl-CoA + NAD+ => 3-Oxodecanoyl-CoA + H+ + NADH  (cytosol)
   Genes: WP_062006312.1 or WP_062008875.1

33. Acetyl-CoA C-acyltransferase (dodecanoyl-CoA) (r), EC 2.3.1.9
   Acetyl-CoA + Dodecanoyl-CoA (n-C12:0CoA) <=> 3-Oxotetradecanoyl-CoA + CoA  (cytosol)
   Genes: WP_062004944.1 or WP_062006313.1 or WP_062006567.1 or WP_062006588.1

34. 3-hydroxyacyl-CoA dehydrogenase (3-oxotetradecanoyl-CoA), EC 1.1.1.35
   3-Oxotetradecanoyl-CoA + H+ + NADH <=> (S)-3-Hydroxytetradecanoyl-CoA + NAD+  (cytosol)
   Genes: WP_062006312.1 or WP_062006889.1 or WP_062007716.1

35. 3-hydroxyacyl-CoA dehydrogenase (3-oxotetradecanoyl-CoA), EC 1.1.1.35
   (S)-3-Hydroxytetradecanoyl-CoA + NAD+ => 3-Oxotetradecanoyl-CoA + H+ + NADH  (cytosol)
   Genes: WP_062006312.1 or WP_062008875.1

36. Acetyl-CoA C-acyltransferase (tetradecanoyl-CoA) (r), EC 2.3.1.9
   Acetyl-CoA + Tetradecanoyl-CoA (n-C14:0CoA) <=> 3-Oxohexadecanoyl-CoA + CoA  (cytosol)
   Genes: WP_062004944.1 or WP_062006313.1 or WP_062006567.1 or WP_062006588.1

37. 3-hydroxyacyl-CoA dehydrogenase (3-oxohexadecanoyl-CoA), EC 1.1.1.35
   3-Oxohexadecanoyl-CoA + H+ + NADH <=> (S)-3-Hydroxyhexadecanoyl-CoA + NAD+  (cytosol)
   Genes: WP_062006312.1 or WP_062006889.1 or WP_062007716.1

38. 3-hydroxyacyl-CoA dehydrogenase (3-oxohexadecanoyl-CoA), EC 1.1.1.35
   (S)-3-Hydroxyhexadecanoyl-CoA + NAD+ => 3-Oxohexadecanoyl-CoA + H+ + NADH  (cytosol)
   Genes: WP_062006312.1 or WP_062008875.1

39. Acetyl-CoA acyltransferase (hexadecanoyl-CoA), (r)
   3-Oxooctadecanoyl-CoA + CoA <=> Acetyl-CoA + Palmitoyl-CoA (n-C16:0CoA)  (cytosol)
   Genes: WP_062004944.1 or WP_062006313.1 or WP_062006588.1

40. Acetyl-CoA carboxylase, EC 6.4.1.2
   Acetyl-CoA + ATP + Bicarbonate => ADP + H+ + Malonyl-CoA + Phosphate  (cytosol)

41. Malonyl-CoA-ACP transacylase, EC 2.3.1.86
   Acyl carrier protein + Malonyl-CoA <=> CoA + Malonyl-[acyl-carrier protein]  (cytosol)
   Genes: WP_062006970.1

42. Fatty acid biosynthesis (n-C12:0)
   Acetoacetyl-ACP + 14 H+ + 4 Malonyl-[acyl-carrier protein] + 10 NADPH => 4 Acyl carrier protein + 4 CO2 + Dodecanoyl-ACP (n-C12:0ACP) + 5 H2O + 10 NADP+  (cytosol)

43. Acetyl-CoA ACP transacylase, EC 2.3.1.86
   Acyl carrier protein + Acetyl-CoA <=> Acetyl-ACP + CoA  (cytosol)
   Genes: WP_062006996.1

44. Beta-ketoacyl-ACP synthase, EC 2.3.1.86
   Acetyl-ACP + H+ + Malonyl-[acyl-carrier protein] => Acyl carrier protein + Acetoacetyl-ACP + CO2  (cytosol)
   Genes: WP_062006973.1 or WP_062006996.1 or (WP_062006973.1 and WP_062006996.1)

45. 3-hydroxy-myristoyl-ACP synthesis
   Dodecanoyl-ACP (n-C12:0ACP) + 2 H+ + Malonyl-[acyl-carrier protein] + NADPH => (R)-3-Hydroxytetradecanoyl-[acyl-carrier protein] + Acyl carrier protein + CO2 + NADP+  (cytosol)
   Genes: WP_062006973.1 and WP_062006996.1 and WP_062009024.1

46. Beta-ketoacyl-ACP synthase (2), EC 2.3.1.180
   Acetyl-CoA + H+ + Malonyl-[acyl-carrier protein] => Acetoacetyl-ACP + CO2 + CoA  (cytosol)
   Genes: WP_062006996.1 or (WP_062006973.1 and WP_062006996.1)

47. Malonyl-ACP decarboxylase, EC 4.1.1.87
   H+ + Malonyl-[acyl-carrier protein] => Acetyl-ACP + CO2  (cytosol)
   Genes: WP_062006973.1 or WP_062006996.1

48. Acetyl-CoA C-acyltransferase (decanoyl-CoA) (r), EC 2.3.1.9
   3-Oxododecanoyl-CoA + CoA => Acetyl-CoA + Decanoyl-CoA (n-C10:0CoA)  (cytosol)
   Genes: WP_062004944.1 or WP_062006313.1 or WP_062006567.1 or WP_062006588.1

49. 3-hydroxyacyl-CoA dehydrogenase (3-oxododecanoyl-CoA), EC 1.1.1.35
   3-Oxododecanoyl-CoA + H+ + NADH <=> (S)-3-Hydroxydodecanoyl-CoA + NAD+  (cytosol)
   Genes: WP_062006312.1 or WP_062006889.1 or WP_062007716.1

50. 3-hydroxyacyl-CoA dehydrogenase (3-oxododecanoyl-CoA), EC 1.1.1.35
   (S)-3-Hydroxydodecanoyl-CoA + NAD+ => 3-Oxododecanoyl-CoA + H+ + NADH  (cytosol)
   Genes: WP_062006312.1 or WP_062008875.1

51. 3-hydroxyacyl-CoA dehydrogenase (3-oxooctadecanoyl-CoA), peroxisomal, EC 1.1.1.35
   3-Oxooctadecanoyl-CoA + H+ + NADH <=> (S)-3-Hydroxyoctadecanoyl-CoA + NAD+  (cytosol)
   Genes: WP_062006312.1 or WP_062006889.1 or WP_062007716.1

52. 3-hydroxyacyl-CoA dehydrogenase (3-oxooctadecanoyl-CoA), EC 1.1.1.35
   (S)-3-Hydroxyoctadecanoyl-CoA + NAD+ => 3-Oxooctadecanoyl-CoA + H+ + NADH  (cytosol)
   Genes: WP_062006312.1

Genes: WP_062004942.1, WP_062004944.1, WP_062006313.1, WP_062006567.1, WP_062006588.1, WP_062007570.1, WP_062007718.1, WP_062004859.1, WP_062006026.1, WP_062007305.1, WP_062007890.1, WP_062006996.1, WP_062004701.1, WP_062005017.1, WP_062007717.1, WP_082357638.1, WP_062006312.1, WP_062007302.1, WP_062006889.1, WP_062007716.1, WP_062008875.1, WP_062006973.1, WP_062009024.1, WP_062006970.1